Resveratrol biosynthesis

Organism: Vicia faba var. faba
Source: Plant Reactome R-VFA-1119630; GO: stilbene biosynthetic process (GO:0009811)

Inferred computationally, by protein orthology, from the curated rice pathway; names of forms and residue numbers follow that pathway's proteins.

Parent pathway: Secondary metabolism

Steps:

1. 4-coumaroyl-CoA+coumaroyl-CoA+malonyl-CoA->bis-noryangonin+coenzyme A+CO2
4-coumaroyl-CoA + coumaroyl-CoA + Mal-CoA => bis-noryangonin + CO2 + CoA-SH
Location: cytosol
Catalyst: Vfaba.Hedin2.R1.5g084200, acyltransferase activity, transferring groups other than amino-acyl groups (EC 2.3.1)
Where:
  Mal-CoA = malonyl-CoA(5-)
  CoA-SH = coenzyme A(4-)

Participating genes (1): Vfaba.Hedin2.R1.5g084200